eumelanin biosynthesis

Organism: Brassica oleracea var. oleracea
Source: Boleracea_oleraceaCyc enzyme list, placed on PMN pathways by enzyme name (computationally predicted pathway/genome database)

Identifier: PWY-6498
Synonyms: melanochrome biosynthesis; melanogenesis
Pathway class: Other Biosynthesis
Evidence in the reference record: computational

Summary (from the reference record of this pathway):
Summary from MetaCyc:

Eumelanin is a common type of melanin pigment, which is found in hair and skin. There are two types of eumelanin, black and brown, which differ by their pattern of polymer bonds. A small amount of black eumelanin in the absence of other pigments causes grey hair, while a small amount of brown eumelanin in the absence of other pigments causes yellow (blond) color hair.

Spectroscopic studies of the biosynthesis of eumelanin showed that it takes place in three chromophoric phases. The first phase corresponds to the formation of the red pigment L-dopachrome (λmax 475 nm) (see L-dopa and L-dopachrome biosynthesis). The second phase corresponds to a purple intermediate, which was designated melanochrome, with a broad absorption maximum at 540 nm, and the third phase is characterized by a general absorption due to eumelanin.

The oxidation of L-dopachrome to melanochrome occurs spontaneously in vitro but has been shown to be under enzymatic control in vivo. L-dopachrome is converted into two compounds - a spontaneous decarboxylation to 5,6-dihydroxyindole, and an enzymatic tautomerization to 5,6-dihydroxyindole-2-carboxylate [PMID 4031539]. Both of these products are then oxidized to quinones, which are polymerized to form melanochrome and eventually eumelanin.

In vertebrates, the pathway involves the activities of three related proteins, all members of the tyrosinase gene family: tyrosinase (HS01248), tyrosinase-related protein 1 (G-11989) and tyrosinase-related protein 2 (G-11991).

The enzymatic activities of tyrosinase and tyrosinase-related protein 2 (L-dopachrome tautomerase) are well established. Tyrosinase is the initial, rate-limiting enzyme of melanogenesis, catalyzing the first two steps from L-tyrosine via L-dopa to dopaquinone, which goes through a series of spontaneous reactions yielding L-dopachrome (see L-dopa and L-dopachrome biosynthesis). Subsequently, the G-11991-encoded L-dopachrome tautomerase converts L-dopachrome into 5,6-dihydroxyindole-2-carboxylate (DHICA).

The role of the third family member, G-11989, is less clear. Despite its structural similarity to Tyr and Dct, the enzymatic function of Tyrp1 is controversial and might be species-specific [PMID 11775055]. A MONOMER-15620 (DHICA oxidase) activity has been demonstrated for the murine G-11989 protein [PMID 8027058, 7813420, 7855068], but in humans HS01248 and not TYRP1 performs this function [PMID 9758418, 11171088]. As Tyr and Tyrp1 are part of the ‘melanogenic complex’ and are known to form heterodimers, it is possible that the main function of human Tyrp1 is to stabilize tyrosinase [PMID 7787879, 9822646, 18042623].

The two products of L-dopachrome oxidation, indole-5,6-quinone and indole-5,6-quinone-2-carboxylate, polymerize to form a mixture of different dimers and trimers, known under the name melanochrome. The polymerization can be induced by the presence of certain metal ions such as Ni2+ or Zn2+, but could also be catalyzed enzymatically by tyrosinase or by peroxidases. Different routes were shown to result in the formation of different compounds. For example, studies using 5,6-dihydroxyindole as substrate found that the predominant product was the 2-2'-linked dimer 2-(5,6-dihydroxy-1H-indol-2-yl)-1H-indole-5,6-diol when metal ions were added, but the 2-4'-linked dimer 2-(5,6-dihydroxy-1H-indol-4-yl)-1H-indole-5,6-diol when tyrosinase was added. When peroxidase was added to the reaction, the 2-4'-linked dimer was still formed, but a third product, the 2-7'-linked dimer 2-(5,6-dihydroxy-1H-indol-7-yl)-1H-indole-5,6-diol was also present. Similarly, when indole-5,6-quinone-2-carboxylate was used as substrate, the predominant product was the 4-4'-linked dimer 4-(2-carboxylato-5,6-dihydroxy-1H-indol-4-yl)-5,6-dihydroxy-1H-indole-2-carboxylate when metal ions were added, but the 4-7'-linked dimer 7-(2-carboxylato-5,6-dihydroxy-1H-indol-4-yl)-5,6-dihydroxy-1H-indole-2-carboxylate when tyrosinase was added.

Defects in TYR result in various forms of albinism. Mutations in TYRP1 in mice result in brown fur, but mutations in the human gene result in a form of oculocutaneous albinism (OCA3).

Reaction steps:
1. L-dopachrome => 5,6-dihydroxyindole-2-carboxylate (EC 5.3.3.12; DOPACHROME-DELTA-ISOMERASE-RXN)
   enzyme: L-dopachrome tautomerase, encoded by Bo3g001320, Bo9g130920, Bo7g101070, Bo8g081410
2. 5,6-dihydroxyindole-2-carboxylate + dioxygen + a reduced two electron carrier => indole-5,6-quinone-2-carboxylate + 2 H2O + an oxidized electron carrier (RXN-11406)
   no enzyme is linked to this step in the database
3. H+ + L-dopachrome => 5,6-dihydroxyindole + CO2 (RXN-11403; spontaneous)
4. 5,6-dihydroxyindole + dioxygen + a reduced two electron carrier => indole-5,6-quinone + 2 H2O + an oxidized electron carrier (RXN-11404)
   no enzyme is linked to this step in the database
5. indole-5,6-quinone + indole-5,6-quinone-2-carboxylate + 5,6-dihydroxyindole-2-carboxylate + 5,6-dihydroxyindole => melanochrome (RXN-11408)
   no enzyme is linked to this step in the database
   follows step 2
6. n melanochrome => eumelanin (RXN-11444)
   no enzyme is linked to this step in the database

Genes (4): Bo3g001320, Bo9g130920, Bo7g101070, Bo8g081410
